Protoporphyrin-IX biosynthesis in Daphnia barbata

Class: Porphyrin-containing compound metabolism. Proteins placed by automatic annotation (unreviewed entries).

Other members. Genes: EOG090X04L5 (A0A4Y7LX89)
